Organism: Pontibacillus chungwhensis BH030062. Proteins placed by automatic annotation (unreviewed entries).

Other members. Genes: efp (N780_16415, A0A0A2UVJ3)

Pathway: polypeptide chain elongation (protein biosynthesis) in Pontibacillus chungwhensis BH030062.
